Target: Timm9
Organism: Mus musculus (translated from human by orthology)
Evidence: text mining, prediction, high-throughput screens or automatic expansion of pathway diagrams; not curated as such by hand
Identifier: Q9WV98
Protein name: Mitochondrial import inner membrane translocase subunit Tim9

Text-mined or predicted regulation:
- Transcription factors without a cited paper, each regulates transcription of Timm9: Fos, Foxa1, Stat1, Tp53 [PAZAR, DoRothEA confidence D]; Zbtb11, Zzz3 [ReMap, DoRothEA confidence D]